# Sphfalx0111s0027 targets

Organism: Sphagnum fallax
Source: PlantRegMap
Method: promoter scan with the factor's binding motif, no further support

Genes with the motif in their promoter (259):
Sphfalx0053s0135, Sphfalx0009s0151, Sphfalx0127s0043, Sphfalx0039s0044, Sphfalx0135s0059, Sphfalx0005s0023, Sphfalx0005s0138, Sphfalx0086s0071, Sphfalx0094s0059, Sphfalx0050s0060, Sphfalx0000s0112, Sphfalx0164s0002, Sphfalx0003s0053, Sphfalx0025s0089, Sphfalx0299s0010, Sphfalx0067s0057, Sphfalx0012s0154, Sphfalx0011s0249, Sphfalx0049s0120, Sphfalx0033s0091, Sphfalx0381s0003, Sphfalx0036s0102, Sphfalx0050s0009, Sphfalx0199s0036, Sphfalx0008s0249,
Sphfalx0125s0071, Sphfalx0056s0057, Sphfalx0094s0011, Sphfalx0311s0007, Sphfalx0014s0117, Sphfalx0044s0104, Sphfalx0058s0077, Sphfalx0035s0013, Sphfalx0080s0071, Sphfalx0020s0119, Sphfalx0057s0106, Sphfalx0018s0180, Sphfalx0014s0054, Sphfalx0000s0501, Sphfalx0162s0055, Sphfalx0342s0001, Sphfalx0026s0054, Sphfalx0046s0098, Sphfalx0126s0022, Sphfalx0105s0026, Sphfalx0024s0076, Sphfalx0091s0056, Sphfalx0209s0009, Sphfalx0013s0215, Sphfalx0088s0063,
Sphfalx0125s0064, Sphfalx0167s0007, Sphfalx0001s0296, Sphfalx0031s0035, Sphfalx0106s0010, Sphfalx0064s0041, Sphfalx0004s0118, Sphfalx0139s0050, Sphfalx0271s0019, Sphfalx0248s0018, Sphfalx0065s0093, Sphfalx0067s0054, Sphfalx0038s0114, Sphfalx0031s0075, Sphfalx0077s0031, Sphfalx0126s0011, Sphfalx0348s0006, Sphfalx0326s0006, Sphfalx0044s0086, Sphfalx0271s0020, Sphfalx0041s0091, Sphfalx0059s0090, Sphfalx0137s0016, Sphfalx0015s0229, Sphfalx0059s0029,
Sphfalx0221s0008, Sphfalx0163s0018, Sphfalx0000s0301, Sphfalx0107s0033, Sphfalx0530s0002, Sphfalx0135s0030, Sphfalx0052s0092, Sphfalx0030s0012, Sphfalx0104s0045, Sphfalx0023s0028, Sphfalx0163s0035, Sphfalx0032s0017, Sphfalx0028s0053, Sphfalx0073s0090, Sphfalx0016s0221, Sphfalx0039s0130, Sphfalx0469s0002, Sphfalx0002s0026, Sphfalx0153s0028, Sphfalx0004s0182, Sphfalx0328s0009, Sphfalx0000s0081, Sphfalx0013s0062, Sphfalx0002s0399, Sphfalx0075s0020,
Sphfalx0087s0064, Sphfalx0025s0160, Sphfalx0022s0184, Sphfalx0247s0011, Sphfalx0047s0093, Sphfalx0074s0066, Sphfalx0021s0121, Sphfalx0145s0021, Sphfalx0033s0119, Sphfalx0123s0059, Sphfalx0046s0044, Sphfalx0000s0386, Sphfalx0162s0057, Sphfalx0340s0004, Sphfalx0106s0049, Sphfalx0215s0020, Sphfalx0069s0066, Sphfalx0001s0162, Sphfalx0054s0104, Sphfalx0079s0111, Sphfalx0091s0090, Sphfalx0014s0177, Sphfalx0156s0036, Sphfalx0028s0029, Sphfalx0045s0125,
Sphfalx0109s0056, Sphfalx0025s0016, Sphfalx0202s0008, Sphfalx0084s0026, Sphfalx0000s0534, Sphfalx0086s0072, Sphfalx0035s0165, Sphfalx0000s0755, Sphfalx0007s0284, Sphfalx0214s0025, Sphfalx0169s0039, Sphfalx0024s0079, Sphfalx0026s0102, Sphfalx0101s0060, Sphfalx0025s0060, Sphfalx0004s0179, Sphfalx0007s0171, Sphfalx0213s0016, Sphfalx0107s0032, Sphfalx0056s0127, Sphfalx0007s0169, Sphfalx0115s0016, Sphfalx0067s0077, Sphfalx0020s0021, Sphfalx0260s0014,
Sphfalx0127s0052, Sphfalx0038s0110, Sphfalx0013s0223, Sphfalx0332s0013, Sphfalx0003s0251, Sphfalx0032s0127, Sphfalx0011s0156, Sphfalx0103s0054, Sphfalx0073s0088, Sphfalx0214s0014, Sphfalx0031s0033, Sphfalx0086s0088, Sphfalx0234s0007, Sphfalx0616s0001, Sphfalx0056s0122, Sphfalx0131s0022, Sphfalx0132s0022, Sphfalx0091s0062, Sphfalx0158s0023, Sphfalx0031s0004, Sphfalx0092s0048, Sphfalx0002s0132, Sphfalx0115s0014, Sphfalx0010s0084, Sphfalx0076s0040,
Sphfalx0006s0407, Sphfalx0055s0042, Sphfalx0111s0028, Sphfalx0008s0057, Sphfalx0089s0047, Sphfalx0066s0020, Sphfalx0231s0001, Sphfalx0007s0086, Sphfalx0077s0038, Sphfalx0160s0017, Sphfalx0149s0017, Sphfalx0000s0435, Sphfalx0031s0034, Sphfalx0055s0032, Sphfalx0107s0042, Sphfalx0020s0022, Sphfalx0073s0065, Sphfalx0203s0029, Sphfalx0055s0025, Sphfalx0053s0055, Sphfalx0000s0195, Sphfalx0002s0211, Sphfalx0395s0007, Sphfalx0013s0250, Sphfalx0016s0182,
Sphfalx0046s0093, Sphfalx0260s0006, Sphfalx0274s0021, Sphfalx0055s0011, Sphfalx0025s0079, Sphfalx0044s0087, Sphfalx0099s0024, Sphfalx0027s0185, Sphfalx0061s0029, Sphfalx0293s0019, Sphfalx0128s0031, Sphfalx0000s0396, Sphfalx0134s0027, Sphfalx0068s0093, Sphfalx0026s0187, Sphfalx0045s0117, Sphfalx0045s0118, Sphfalx0124s0007, Sphfalx0065s0099, Sphfalx0002s0350, Sphfalx0005s0321, Sphfalx0039s0154, Sphfalx0082s0092, Sphfalx0105s0019, Sphfalx0035s0038,
Sphfalx0040s0012, Sphfalx0008s0230, Sphfalx0027s0112, Sphfalx0032s0082, Sphfalx0127s0047, Sphfalx0102s0031, Sphfalx0135s0040, Sphfalx0031s0106, Sphfalx0198s0024, Sphfalx0072s0032, Sphfalx0438s0004, Sphfalx0001s0260, Sphfalx0114s0019, Sphfalx0222s0010, Sphfalx0017s0072, Sphfalx0125s0031, Sphfalx0036s0087, Sphfalx0072s0023, Sphfalx0198s0027, Sphfalx0003s0143, Sphfalx0000s0088, Sphfalx0133s0031, Sphfalx0007s0137, Sphfalx0051s0120, Sphfalx0001s0337,
Sphfalx0395s0003, Sphfalx0474s0004, Sphfalx0078s0079, Sphfalx0078s0091, Sphfalx0013s0027, Sphfalx0029s0162, Sphfalx0064s0045, Sphfalx0078s0101, Sphfalx0094s0006
